AGORA2 Pediococcus acidilactici ERR2221294, a genome-scale metabolic model of Pediococcus acidilactici ERR2221294: subsystems with one or two reactions
Reactions are grouped by the subsystem they have in other AGORA2 strains.

Benzoate degradation
1. 4-oxalocrotonate tautomerase (2HMCOXT), EC 5.3.2.6
   2-Hydroxymuconate <=> 4-Oxalocrotonate  (cytoplasm)
   Genes: ERR2221294.contigs.RAST.CDS.1653
2. 4-carboxymuconolactone decarboxylase (CMLDC), EC 4.1.1.44
   2-Carboxy-2,5-dihydro-5-oxofuran-2-acetate + H+ => 5-Oxo-4,5-dihydrofuran-2-acetate + CO2  (cytoplasm)
   Genes: ERR2221294.contigs.RAST.CDS.1587 or ERR2221294.contigs.RAST.CDS.1184 or ERR2221294.contigs.RAST.CDS.1071

Tryptophan metabolism
1. Acetyl Coenzyme A C-Acetyltransferase (ACACT1r), EC 2.3.1.9
   2 Acetyl-CoA <=> Acetoacetyl-CoA + CoA  (cytoplasm)
   Genes: ERR2221294.contigs.RAST.CDS.1570 or ERR2221294.contigs.RAST.CDS.1570

Glutathione metabolism
1. Alanyl Aminopeptidase (Cys-Gly) (AMPTASECG), EC 3.4.11.1, 3.4.11.2, 3.4.11.23, 3.4.13.-, 3.4.13.18
   L-cysteinylglycine + H2O => L-cysteine + Glycine  (cytoplasm)
   Genes: ERR2221294.contigs.RAST.CDS.763
2. glutathione disulfide reductase (GTHRD), EC 1.8.1.7
   2 Reduced glutathione + NADP+ <=> Oxidized glutathione + H+ + NADPH  (cytoplasm)

Respiration
1. ATP synthase (four protons for one ATP) (ATPS4), EC 3.6.3.14
   ADP [cytoplasm] + 4 H+ [extracellular] + phosphate [cytoplasm] => ATP [cytoplasm] + H2O [cytoplasm] + 3 H+ [cytoplasm]
   Genes: ERR2221294.contigs.RAST.CDS.500 and unknown gene and ERR2221294.contigs.RAST.CDS.503 and ERR2221294.contigs.RAST.CDS.502 and unknown genes and ERR2221294.contigs.RAST.CDS.499 and ERR2221294.contigs.RAST.CDS.501 and unknown gene

Biotin metabolism
1. biotin-carboxyl-carrier-protein:carbon-dioxide ligase (ADP-forming) (BTNCLi)
   Holocarboxylase (biotin covalent bound to Lys residue of apoC) + ATP + Bicarbonate => ADP + Carboxybiotin-carboxyl-carrier protein + H+ + phosphate  (cytoplasm)
   Genes: unknown gene and (ERR2221294.contigs.RAST.CDS.1714 or ERR2221294.contigs.RAST.CDS.381) and unknown gene and (ERR2221294.contigs.RAST.CDS.1712 or ERR2221294.contigs.RAST.CDS.380)

Vitamin B6 metabolism
1. Erythrose 4-phosphate dehydrogenase (E4PD), EC 1.2.1.72
   D-Erythrose 4-phosphate + H2O + NAD+ <=> 4-Phospho-D-erythronate + 2 H+ + NADH  (cytoplasm)
   Genes: ERR2221294.contigs.RAST.CDS.852
2. Pyridoxine biosynthesis glutamine amidotransferase (PLPS), EC 2.4.2.-
   Glyceraldehyde 3-phosphate + L-glutamine + D-ribulose 5-phosphate(2-) => L-glutamate + 3 H2O + H+ + phosphate + Pyridoxal 5-phosphate  (cytoplasm)

Glutamate metabolism
1. glutamate racemase (GLUR), EC 5.1.1.3
   D-Glutamate <=> L-glutamate  (cytoplasm)
   Genes: ERR2221294.contigs.RAST.CDS.566
2. Glutamine Synthetase (GLNS), EC 6.3.1.2
   ATP + L-glutamate + Ammonium => ADP + L-glutamine + H+ + phosphate  (cytoplasm)
   Genes: ERR2221294.contigs.RAST.CDS.1775

tRNA Charging
1. Glutamyl-tRNA synthetase (GLUTRS), EC 6.1.1.17
   ATP + L-glutamate + tRNA (Glu) => AMP + L-Glutamyl-tRNA(Glu) + Diphosphate  (cytoplasm)
   Genes: ERR2221294.contigs.RAST.CDS.368

Tetrahydrobiopterin metabolism
1. GTP Cyclohydrolase I (GTPCI), EC 3.5.4.16
   GTP + H2O => 7,8-dihydroneopterin 3-triphosphate(4-) + Formate + H+  (cytoplasm)
   Genes: ERR2221294.contigs.RAST.CDS.1612

Miscellaneous
1. Carboxylic Acid Dissociation (H2CO3D), EC 4.2.1.1
   CO2 + H2O <=> H+ + Bicarbonate  (cytoplasm)
   Genes: ERR2221294.contigs.RAST.CDS.1453

Lysine metabolism
1. L-2-Amino-6-oxopimelate conversion to 2,3,4,5-Tetrahydrodipicolinate (spontaneous) (L2A6ODs)
   L-2-Amino-6-oxopimelate => H2O + H+ + 2,3,4,5-Tetrahydrodipicolinate  (cytoplasm)

Oxidative phosphorylation
1. Inorganic Diphosphatase (PPA), EC 3.6.1.1
   H2O + Diphosphate => H+ + 2 phosphate  (cytoplasm)
   Genes: ERR2221294.contigs.RAST.CDS.1601

Lipoate metabolism
1. RE1944 (RE1944C), EC 2.3.1.65
   ATP + Lipoate <=> lipoyl-AMP(1-) + Diphosphate  (cytoplasm)
   Genes: ERR2221294.contigs.RAST.CDS.1171

Nucleotide sugar metabolism
1. DTDPglucose 4, 6-Dehydratase (TDPGDH), EC 4.2.1.46
   dTDP-glucose(2-) => dTDP-4-dehydro-6-deoxy-alpha-D-glucose(2-) + H2O  (cytoplasm)
   Genes: ERR2221294.contigs.RAST.CDS.1462

ROS detoxification
1. hydrogen peroxide reductase (thioredoxin) (THIORDXi), EC 1.11.1.7
   Hydrogen peroxide + Reduced thioredoxin => 2 H2O + Oxidized thioredoxin  (cytoplasm)
   Genes: ERR2221294.contigs.RAST.CDS.761 or ERR2221294.contigs.RAST.CDS.564
2. Hydrogen-Peroxide:Hydrogen-Peroxide Oxidoreductase Ec:1.11.1.6 (r0010)
   2 Hydrogen peroxide => 2 H2O + O2  (cytoplasm)
   Genes: ERR2221294.contigs.RAST.CDS.1444 or ERR2221294.contigs.RAST.CDS.206

Others
1. Peptide-methionine thioredoxin-disulfide S-oxidoreductase (TRDOXOX)
   H2O + Peptide-L-methionine + Oxidized thioredoxin <=> Peptide-L-methionine (R)-S-oxide + Reduced thioredoxin  (cytoplasm)
   Genes: ERR2221294.contigs.RAST.CDS.1607

Sulfur metabolism
1. Thioredoxin reductase (EC 1.8.1.9) (TRDRr)
   H+ + NADPH + Oxidized thioredoxin <=> NADP+ + Reduced thioredoxin  (cytoplasm)
   Genes: ERR2221294.contigs.RAST.CDS.753 or ERR2221294.contigs.RAST.CDS.1853 or ERR2221294.contigs.RAST.CDS.839

Tyrosine metabolism
1. Tyrosine Transaminase (TYRTA), EC 2.6.1.1, 2.6.1.5, 2.6.1.57, 2.6.1.9
   2-Oxoglutarate + L-tyrosine <=> 3-(4-hydroxyphenyl)pyruvate + L-glutamate  (cytoplasm)
   Genes: ERR2221294.contigs.RAST.CDS.1463 or ERR2221294.contigs.RAST.CDS.1089

Unassigned
1. ATP:(R)-Glycerate 3-Phosphotransferase Ec:2.7.1.31 (r0339)
   ATP + D-glycerate => 3-Phospho-D-glycerate + ADP + H+  (cytoplasm)
   Genes: ERR2221294.contigs.RAST.CDS.1003 or ERR2221294.contigs.RAST.CDS.112 or ERR2221294.contigs.RAST.CDS.1606 or ERR2221294.contigs.RAST.CDS.1013